# Redox homeostasis > enzymatic reactive oxygen scavenging

Organism: Oryza brachyantha
Source: MapMan bin assignment (PLAZA 5.0)

Redox homeostasis > enzymatic reactive oxygen scavenging > superoxide dismutase activities (8):
- OB06G11140
- LOC102700821 (superoxide dismutase [Cu-Zn], chloroplastic)
- LOC102703103 (superoxide dismutase [Cu-Zn] 2-like)
- OB06G12570
- OB04G29340
- LOC102711681 (superoxide dismutase [Cu-Zn] 1)
- LOC102711347 (superoxide dismutase [Mn], mitochondrial)
- OB07G30860

Redox homeostasis > enzymatic reactive oxygen scavenging > catalase (3):
- LOC102706541 (catalase isozyme C)
- LOC102703875 (catalase isozyme B)
- OB02G10960

Redox homeostasis > enzymatic reactive oxygen scavenging > glutathione peroxidase (6):
- LOC102719907 (probable glutathione peroxidase 2)
- LOC102717147 (probable phospholipid hydroperoxide glutathione peroxidase)
- OB03G27440
- OB06G15160
- OB02G34210
- OB04G37060

Identifier: 10.2
Parent bin: Redox homeostasis
Child terms with annotated genes: Redox homeostasis > enzymatic reactive oxygen scavenging > superoxide dismutase activities (8); Redox homeostasis > enzymatic reactive oxygen scavenging > catalase (3); Redox homeostasis > enzymatic reactive oxygen scavenging > glutathione peroxidase (6)
